Thhalv10005423m.g targets
Eutrema salsugineum, PlantRegMap

Method: promoter motif matches that lie in conserved elements or pass the FunTFBS conservation filter

Targets with a functional binding site (FunTFBS) (137):
Thhalv10024570m.g, Thhalv10006058m.g, Thhalv10026157m.g, Thhalv10002045m.g, Thhalv10013627m.g, Thhalv10024531m.g, Thhalv10001724m.g, Thhalv10018004m.g, Thhalv10009764m.g, Thhalv10017098m.g, Thhalv10015875m.g, Thhalv10007028m.g, Thhalv10021478m.g, Thhalv10005785m.g, Thhalv10008741m.g, Thhalv10004616m.g, Thhalv10002777m.g, Thhalv10003735m.g, Thhalv10027943m.g, Thhalv10025306m.g, Thhalv10021446m.g, Thhalv10001155m.g, Thhalv10003556m.g, Thhalv10009048m.g, Thhalv10010412m.g,
Thhalv10013689m.g, Thhalv10028116m.g, Thhalv10020566m.g, Thhalv10013974m.g, Thhalv10020309m.g, Thhalv10005804m.g, Thhalv10003264m.g, Thhalv10016304m.g, Thhalv10011875m.g, Thhalv10007737m.g, Thhalv10024786m.g, Thhalv10003797m.g, Thhalv10016634m.g, Thhalv10014535m.g, Thhalv10017969m.g, Thhalv10016589m.g, Thhalv10014984m.g, Thhalv10015120m.g, Thhalv10012692m.g, Thhalv10006246m.g, Thhalv10024300m.g, Thhalv10009114m.g, Thhalv10023459m.g, Thhalv10024694m.g, Thhalv10028113m.g,
Thhalv10014300m.g, Thhalv10012789m.g, Thhalv10007264m.g, Thhalv10020783m.g, Thhalv10003995m.g, Thhalv10010608m.g, Thhalv10025430m.g, Thhalv10017711m.g, Thhalv10017635m.g, Thhalv10028108m.g, Thhalv10026267m.g, Thhalv10004655m.g, Thhalv10018534m.g, Thhalv10024539m.g, Thhalv10000343m.g, Thhalv10013563m.g, Thhalv10007482m.g, Thhalv10021196m.g, Thhalv10017525m.g, Thhalv10009172m.g, Thhalv10014958m.g, Thhalv10008757m.g, Thhalv10002887m.g, Thhalv10002425m.g, Thhalv10018115m.g,
Thhalv10025739m.g, Thhalv10003747m.g, Thhalv10020751m.g, Thhalv10020878m.g, Thhalv10014834m.g, Thhalv10004205m.g, Thhalv10005669m.g, Thhalv10021539m.g, Thhalv10001596m.g, Thhalv10016157m.g, Thhalv10009035m.g, Thhalv10025367m.g, Thhalv10024073m.g, Thhalv10024255m.g, Thhalv10015435m.g, Thhalv10012649m.g, Thhalv10022405m.g, Thhalv10011196m.g, Thhalv10008754m.g, Thhalv10000355m.g, Thhalv10024179m.g, Thhalv10025027m.g, Thhalv10007414m.g, Thhalv10000335m.g, Thhalv10025600m.g,
Thhalv10013128m.g, Thhalv10014896m.g, Thhalv10014688m.g, Thhalv10018284m.g, Thhalv10023767m.g, Thhalv10013383m.g, Thhalv10025240m.g, Thhalv10011503m.g, Thhalv10007061m.g, Thhalv10014927m.g, Thhalv10029264m.g, Thhalv10016695m.g, Thhalv10005992m.g, Thhalv10000810m.g, Thhalv10011724m.g, Thhalv10018322m.g, Thhalv10020734m.g, Thhalv10006937m.g, Thhalv10009880m.g, Thhalv10006265m.g, Thhalv10013476m.g, Thhalv10010332m.g, Thhalv10001946m.g, Thhalv10001426m.g, Thhalv10019885m.g,
Thhalv10025544m.g, Thhalv10028649m.g, Thhalv10006528m.g, Thhalv10002703m.g, Thhalv10005817m.g, Thhalv10022635m.g, Thhalv10025677m.g, Thhalv10008504m.g, Thhalv10027797m.g, Thhalv10028118m.g, Thhalv10016504m.g, Thhalv10024602m.g

Targets with a motif in a conserved element (423):
Thhalv10000101m.g, Thhalv10000152m.g, Thhalv10000162m.g, Thhalv10000226m.g, Thhalv10000230m.g, Thhalv10000258m.g, Thhalv10000280m.g, Thhalv10000370m.g, Thhalv10000545m.g, Thhalv10000566m.g, Thhalv10000627m.g, Thhalv10000738m.g, Thhalv10000781m.g, Thhalv10000897m.g, Thhalv10000986m.g, Thhalv10001012m.g, Thhalv10001029m.g, Thhalv10001173m.g, Thhalv10001230m.g, Thhalv10001343m.g, Thhalv10001542m.g, Thhalv10001548m.g, Thhalv10001663m.g, Thhalv10001666m.g, Thhalv10001736m.g,
Thhalv10001800m.g, Thhalv10001932m.g, Thhalv10001965m.g, Thhalv10001970m.g, Thhalv10002026m.g, Thhalv10002054m.g, Thhalv10002300m.g, Thhalv10002373m.g, Thhalv10002484m.g, Thhalv10002492m.g, Thhalv10002553m.g, Thhalv10002554m.g, Thhalv10002616m.g, Thhalv10002661m.g, Thhalv10002705m.g, Thhalv10002711m.g, Thhalv10002722m.g, Thhalv10002988m.g, Thhalv10003012m.g, Thhalv10003243m.g, Thhalv10003244m.g, Thhalv10003252m.g, Thhalv10003358m.g, Thhalv10003370m.g, Thhalv10003870m.g,
Thhalv10003939m.g, Thhalv10004010m.g, Thhalv10004055m.g, Thhalv10004126m.g, Thhalv10004135m.g, Thhalv10004257m.g, Thhalv10004273m.g, Thhalv10004293m.g, Thhalv10004482m.g, Thhalv10004563m.g, Thhalv10004637m.g, Thhalv10004656m.g, Thhalv10004708m.g, Thhalv10004796m.g, Thhalv10004807m.g, Thhalv10004873m.g, Thhalv10004890m.g, Thhalv10004891m.g, Thhalv10004909m.g, Thhalv10004922m.g, Thhalv10004997m.g, Thhalv10005005m.g, Thhalv10005099m.g, Thhalv10005268m.g, Thhalv10005309m.g,
Thhalv10005598m.g, Thhalv10005692m.g, Thhalv10005724m.g, Thhalv10005758m.g, Thhalv10005787m.g, Thhalv10005843m.g, Thhalv10005862m.g, Thhalv10005995m.g, Thhalv10006215m.g, Thhalv10006233m.g, Thhalv10006277m.g, Thhalv10006380m.g, Thhalv10006477m.g, Thhalv10006618m.g, Thhalv10006634m.g, Thhalv10006635m.g, Thhalv10006641m.g, Thhalv10006721m.g, Thhalv10006934m.g, Thhalv10006987m.g, Thhalv10006997m.g, Thhalv10007161m.g, Thhalv10007274m.g, Thhalv10007275m.g, Thhalv10007346m.g,
Thhalv10007389m.g, Thhalv10007398m.g, Thhalv10007423m.g, Thhalv10007435m.g, Thhalv10007440m.g, Thhalv10007452m.g, Thhalv10007557m.g, Thhalv10007634m.g, Thhalv10007682m.g, Thhalv10007727m.g, Thhalv10007730m.g, Thhalv10007843m.g, Thhalv10008035m.g, Thhalv10008049m.g, Thhalv10008050m.g, Thhalv10008241m.g, Thhalv10008371m.g, Thhalv10008430m.g, Thhalv10008440m.g, Thhalv10008518m.g, Thhalv10008606m.g, Thhalv10008630m.g, Thhalv10008633m.g, Thhalv10008700m.g, Thhalv10008738m.g,
Thhalv10008744m.g, Thhalv10008749m.g, Thhalv10008756m.g, Thhalv10008823m.g, Thhalv10008980m.g, Thhalv10009069m.g, Thhalv10009090m.g, Thhalv10009403m.g, Thhalv10009443m.g, Thhalv10009574m.g, Thhalv10009644m.g, Thhalv10009921m.g, Thhalv10009970m.g, Thhalv10010011m.g, Thhalv10010046m.g, Thhalv10010087m.g, Thhalv10010225m.g, Thhalv10010241m.g, Thhalv10010311m.g, Thhalv10010324m.g, Thhalv10010327m.g, Thhalv10010341m.g, Thhalv10010373m.g, Thhalv10010400m.g, Thhalv10010449m.g,
Thhalv10010463m.g, Thhalv10010716m.g, Thhalv10010981m.g, Thhalv10011250m.g, Thhalv10011279m.g, Thhalv10011316m.g, Thhalv10011410m.g, Thhalv10011411m.g, Thhalv10011453m.g, Thhalv10011492m.g, Thhalv10011556m.g, Thhalv10011624m.g, Thhalv10011768m.g, Thhalv10011801m.g, Thhalv10011816m.g, Thhalv10011823m.g, Thhalv10011835m.g, Thhalv10012088m.g, Thhalv10012153m.g, Thhalv10012394m.g, Thhalv10012463m.g, Thhalv10012499m.g, Thhalv10012527m.g, Thhalv10012541m.g, Thhalv10012590m.g,
Thhalv10012627m.g, Thhalv10012749m.g, Thhalv10012782m.g, Thhalv10012891m.g, Thhalv10012974m.g, Thhalv10013011m.g, Thhalv10013110m.g, Thhalv10013167m.g, Thhalv10013222m.g, Thhalv10013223m.g, Thhalv10013308m.g, Thhalv10013325m.g, Thhalv10013408m.g, Thhalv10013415m.g, Thhalv10013422m.g, Thhalv10013640m.g, Thhalv10013691m.g, Thhalv10013730m.g, Thhalv10013758m.g, Thhalv10013806m.g, Thhalv10013834m.g, Thhalv10013846m.g, Thhalv10013903m.g, Thhalv10013947m.g, Thhalv10013982m.g,
Thhalv10014012m.g, Thhalv10014020m.g, Thhalv10014054m.g, Thhalv10014095m.g, Thhalv10014107m.g, Thhalv10014137m.g, Thhalv10014185m.g, Thhalv10014195m.g, Thhalv10014221m.g, Thhalv10014278m.g, Thhalv10014285m.g, Thhalv10014328m.g, Thhalv10014337m.g, Thhalv10014448m.g, Thhalv10014534m.g, Thhalv10014537m.g, Thhalv10014557m.g, Thhalv10014558m.g, Thhalv10014588m.g, Thhalv10014640m.g, Thhalv10014736m.g, Thhalv10014798m.g, Thhalv10014833m.g, Thhalv10014837m.g, Thhalv10014946m.g,
Thhalv10014965m.g, Thhalv10015006m.g, Thhalv10015025m.g, Thhalv10015182m.g, Thhalv10015212m.g, Thhalv10015454m.g, Thhalv10015459m.g, Thhalv10015465m.g, Thhalv10015624m.g, Thhalv10015987m.g, Thhalv10016012m.g, Thhalv10016187m.g, Thhalv10016305m.g, Thhalv10016315m.g, Thhalv10016361m.g, Thhalv10016518m.g, Thhalv10016546m.g, Thhalv10016604m.g, Thhalv10016663m.g, Thhalv10016687m.g, Thhalv10016760m.g, Thhalv10016812m.g, Thhalv10016838m.g, Thhalv10016843m.g, Thhalv10016879m.g,
Thhalv10016894m.g, Thhalv10016913m.g, Thhalv10016962m.g, Thhalv10017031m.g, Thhalv10017137m.g, Thhalv10017186m.g, Thhalv10017199m.g, Thhalv10017331m.g, Thhalv10017387m.g, Thhalv10017408m.g, Thhalv10017434m.g, Thhalv10017490m.g, Thhalv10017560m.g, Thhalv10017814m.g, Thhalv10017824m.g, Thhalv10017836m.g, Thhalv10017906m.g, Thhalv10017972m.g, Thhalv10018099m.g, Thhalv10018207m.g, Thhalv10018237m.g, Thhalv10018247m.g, Thhalv10018263m.g, Thhalv10018282m.g, Thhalv10018320m.g,
Thhalv10018462m.g, Thhalv10018491m.g, Thhalv10018494m.g, Thhalv10018618m.g, Thhalv10018679m.g, Thhalv10018716m.g, Thhalv10018809m.g, Thhalv10018831m.g, Thhalv10018857m.g, Thhalv10018989m.g, Thhalv10019024m.g, Thhalv10019168m.g, Thhalv10019228m.g, Thhalv10019239m.g, Thhalv10019245m.g, Thhalv10019501m.g, Thhalv10019568m.g, Thhalv10019591m.g, Thhalv10019740m.g, Thhalv10019759m.g, Thhalv10019806m.g, Thhalv10019972m.g, Thhalv10020029m.g, Thhalv10020172m.g, Thhalv10020202m.g,
Thhalv10020260m.g, Thhalv10020323m.g, Thhalv10020325m.g, Thhalv10020440m.g, Thhalv10020453m.g, Thhalv10020498m.g, Thhalv10020504m.g, Thhalv10020553m.g, Thhalv10020615m.g, Thhalv10020706m.g, Thhalv10020737m.g, Thhalv10020792m.g, Thhalv10020821m.g, Thhalv10020854m.g, Thhalv10020867m.g, Thhalv10020891m.g, Thhalv10020996m.g, Thhalv10020999m.g, Thhalv10021007m.g, Thhalv10021009m.g, Thhalv10021125m.g, Thhalv10021259m.g, Thhalv10021715m.g, Thhalv10021724m.g, Thhalv10021727m.g,
Thhalv10021814m.g, Thhalv10021940m.g, Thhalv10021941m.g, Thhalv10022017m.g, Thhalv10022194m.g, Thhalv10022264m.g, Thhalv10022326m.g, Thhalv10022539m.g, Thhalv10022544m.g, Thhalv10022608m.g, Thhalv10022656m.g, Thhalv10022704m.g, Thhalv10022767m.g, Thhalv10022795m.g, Thhalv10022818m.g, Thhalv10023090m.g, Thhalv10023275m.g, Thhalv10023481m.g, Thhalv10023550m.g, Thhalv10023657m.g, Thhalv10023704m.g, Thhalv10023716m.g, Thhalv10024128m.g, Thhalv10024144m.g, Thhalv10024275m.g,
Thhalv10024289m.g, Thhalv10024336m.g, Thhalv10024526m.g, Thhalv10024547m.g, Thhalv10024552m.g, Thhalv10024634m.g, Thhalv10024716m.g, Thhalv10024763m.g, Thhalv10024820m.g, Thhalv10024868m.g, Thhalv10025073m.g, Thhalv10025194m.g, Thhalv10025225m.g, Thhalv10025252m.g, Thhalv10025338m.g, Thhalv10025389m.g, Thhalv10025457m.g, Thhalv10025555m.g, Thhalv10025628m.g, Thhalv10025639m.g, Thhalv10025671m.g, Thhalv10025735m.g, Thhalv10025834m.g, Thhalv10025836m.g, Thhalv10025849m.g,
Thhalv10025865m.g, Thhalv10025901m.g, Thhalv10025914m.g, Thhalv10025916m.g, Thhalv10025919m.g, Thhalv10025948m.g, Thhalv10025970m.g, Thhalv10026016m.g, Thhalv10026087m.g, Thhalv10026183m.g, Thhalv10026195m.g, Thhalv10026220m.g, Thhalv10026232m.g, Thhalv10026250m.g, Thhalv10026573m.g, Thhalv10026582m.g, Thhalv10026589m.g, Thhalv10026733m.g, Thhalv10026821m.g, Thhalv10026865m.g, Thhalv10026875m.g, Thhalv10026959m.g, Thhalv10027047m.g, Thhalv10027253m.g, Thhalv10027420m.g,
Thhalv10027557m.g, Thhalv10027590m.g, Thhalv10027630m.g, Thhalv10027657m.g, Thhalv10027665m.g, Thhalv10027747m.g, Thhalv10027785m.g, Thhalv10027809m.g, Thhalv10027904m.g, Thhalv10028051m.g, Thhalv10028153m.g, Thhalv10028392m.g, Thhalv10028480m.g, Thhalv10028538m.g, Thhalv10028541m.g, Thhalv10028826m.g, Thhalv10028846m.g, Thhalv10028871m.g, Thhalv10028914m.g, Thhalv10028915m.g, Thhalv10029172m.g, Thhalv10029375m.g, Thhalv10029481m.g
